KDO(2)-lipid A biosynthesis in Paraburkholderia polaris

Class: Glycolipid biosynthesis. Proteins placed by automatic annotation (unreviewed entries).

Other members. Genes: acpP (HHL24_12120, A0A848IDL6)
